Inorganic Ion Transport and Metabolism in Paraburkholderia sartisoli LMG 24000
Subsystem of EMBL GEMs Paraburkholderia sartisoli LMG 24000, a genome-scale metabolic model of Paraburkholderia sartisoli LMG 24000. It holds 31 reactions and 28 genes.
The model file names no subsystems; reactions are grouped by the subsystem or pathway that their identifiers have in BiGG, VMH, KEGG or MetaCyc, so a group may be only a fragment of its pathway.

1. Arsenate reductase (ASR), EC 1.20.4.1
   Arsenate + 2 Reduced glutathione → Arsenite + Oxidized glutathione + H2O  (cytosol)
   Genes: WP_090535460.1

2. Calcium / sodium antiporter (1:1) (CAt6pp)
   Calcium [cytosol] + Sodium [periplasm] ⇌ Sodium [cytosol] + Calcium [periplasm]
   Genes: WP_090535675.1

3. Chloride transport out via proton antiport (2:1) (periplasm) (CLt3_2pp)
   H+ [cytosol] + 2 Chloride [periplasm] → 2 Chloride [cytosol] + H+ [periplasm]
   Genes: WP_090528761.1 or WP_090537544.1

4. Cobalt (Co+2) transport out via proton antiport (periplasm) (COBALT2t3pp)
   Co2+ [cytosol] + H+ [periplasm] → H+ [cytosol] + Co2+ [periplasm]
   Genes: WP_090531015.1

5. Cuprous Oxidase (Cu+1) (CU1Opp), EC 1.16.3
   4 Cu+ + 4 H+ + O2 → 4 Cu2+ + 2 H2O  (periplasm)
   Genes: WP_090528407.1

6. Copper transport in via permease (no H+) (CU2tpp)
   Cu2+ [periplasm] → Cu2+ [cytosol]

7. FMNH2-dependent monooxygenase (FDMO), EC 1.14.14.5
   Reduced FMN + Isethionic acid + O2 → FMN + Glycolaldehyde + H+ + H2O + Sulfite  (cytosol)
   Genes: WP_090533355.1

8. FMNH2-dependent monooxygenase (methanesulfonate) (FDMO2), EC 1.14.14.5
   Reduced FMN + Methanesulfonate + O2 → Formaldehyde + FMN + H+ + H2O + Sulfite  (cytosol)
   Genes: WP_090533355.1

9. FMNH2-dependent monooxygenase (ethanesulfonate) (FDMO3)
   Ethanesulfonate + Reduced FMN + O2 → Acetaldehyde + FMN + H+ + H2O + Sulfite  (cytosol)
   Genes: WP_090533355.1

10. FMNH2-dependent monooxygenase (butanesulfonate) (FDMO4), EC 1.14.14.5
   Butanesulfonate + Reduced FMN + O2 → Butanal + FMN + H+ + H2O + Sulfite  (cytosol)
   Genes: WP_090533355.1

11. FMNH2-dependent monooxygenase (sulfoacetate) (FDMO6)
   Reduced FMN + O2 + Sulfoacetate → FMN + Glyoxylate + H+ + H2O + Sulfite  (cytosol)
   Genes: WP_090533355.1

12. Iron (II) transport via ABC system (periplasm) (FE2abcpp)
   ATP [cytosol] + H2O [cytosol] + Fe2+ [periplasm] → ADP [cytosol] + Fe2+ [cytosol] + H+ [cytosol] + Phosphate [cytosol]
   Genes: WP_090528185.1

13. Fe-enterobactin transport via ABC system (periplasm) (FEENTERabcpp), EC 3.6.3.34
   ATP [cytosol] + H2O [cytosol] + Fe-enterobactin [periplasm] → ADP [cytosol] + Fe-enterobactin [cytosol] + H+ [cytosol] + Phosphate [cytosol]

14. Fe-enterobactin reduction (Fe(III)-unloading) (FEENTERR1)
   Flavin adenine dinucleotide reduced + 2 Fe-enterobactin → 2 Enterochelin + Flavin adenine dinucleotide oxidized + 2 Fe2+ + 2 H+  (cytosol)

15. Enterochelin transport (secretion periplasm) (FEENTERtex)
   Enterochelin [periplasm] + H+ [periplasm] → H+ [cytosol] + Enterochelin [extracellular space]
   Genes: WP_090528958.1 or WP_090529328.1

16. Ferroxidase (FEROpp), EC 1.16.3.1
   4 Fe2+ + 4 H+ + O2 → 4 Fe3+ + 2 H2O  (periplasm)
   Genes: WP_090528407.1

17. Magnesium (Mg+2) ABC transporter (ubtake, periplasm) (MG2uabcpp), EC 3.6.3.2
   ATP [cytosol] + H2O [cytosol] + Magnesium [periplasm] → ADP [cytosol] + H+ [cytosol] + Magnesium [cytosol] + Phosphate [cytosol]
   Genes: WP_090537852.1

18. Manganese (Mn+2) transport out via proton antiport (periplasm) (MN2t3pp)
   Mn2+ [cytosol] + H+ [periplasm] → H+ [cytosol] + Mn2+ [periplasm]
   Genes: WP_090531015.1

19. Molybdate transport via ABC system (periplasm) (MOBDabcpp), EC 3.6.3.29
   ATP [cytosol] + H2O [cytosol] + Molybdate [periplasm] → ADP [cytosol] + H+ [cytosol] + Molybdate [cytosol] + Phosphate [cytosol]
   Genes: WP_090533310.1 and WP_090533312.1 and WP_090533315.1 and WP_090533317.1

20. Ammonia reversible transport (periplasm) (NH4tpp)
   Ammonium [periplasm] ⇌ Ammonium [cytosol]
   Genes: WP_090527563.1 (can also be spontaneous)

21. Nickle (Ni+2) transport out via proton antiport (periplasm) (NI2t3pp)
   Nickel [cytosol] + H+ [periplasm] → H+ [cytosol] + Nickel [periplasm]
   Genes: WP_090531015.1

22. NO transport (diffusion) (NOtpp)
   Nitric oxide [periplasm] ⇌ Nitric oxide [cytosol]
   Genes: none (spontaneous)

23. O2 transport via diffusion (periplasm) (O2tpp)
   O2 [periplasm] ⇌ O2 [cytosol]
   Genes: none (spontaneous)

24. Phosphate reversible transport via symport (periplasm) (PIt2rpp)
   H+ [periplasm] + Phosphate [periplasm] ⇌ H+ [cytosol] + Phosphate [cytosol]
   Genes: WP_090533270.1 or WP_090535936.1

25. Phosphate transport via ABC system (uptake, periplasm) (PIuabcpp), EC 3.6.3.27
   ATP [cytosol] + H2O [cytosol] + Phosphate [periplasm] → ADP [cytosol] + H+ [cytosol] + 2 Phosphate [cytosol]
   Genes: WP_090529328.1 and WP_090529331.1 and WP_090529334.1 and WP_090529337.1

26. Sulfate transport via ABC system (periplasm) (SULabcpp), EC 3.6.3.25
   ATP [cytosol] + H2O [cytosol] + Sulfate [periplasm] → ADP [cytosol] + H+ [cytosol] + Phosphate [cytosol] + Sulfate [cytosol]
   Genes: WP_090533310.1 and WP_090533312.1 and WP_090533315.1 and WP_090533317.1

27. Thiosulfate transport via ABC system (periplasm) (TSULabcpp), EC 3.6.3.25
   ATP [cytosol] + H2O [cytosol] + Thiosulfate [periplasm] → ADP [cytosol] + H+ [cytosol] + Phosphate [cytosol] + Thiosulfate [cytosol]
   Genes: WP_090533310.1 and WP_090533312.1 and WP_090533315.1 and WP_090533317.1

28. Zinc (Zn+2) transport out via proton antiport (periplasm) (ZN2t3pp)
   Zinc [cytosol] + H+ [periplasm] → H+ [cytosol] + Zinc [periplasm]
   Genes: WP_090531015.1

29. Potassium ABC transporter (periplasm) (Kabcpp), EC 3.6.3.12
   ATP [cytosol] + H2O [cytosol] + Potassium [periplasm] → ADP [cytosol] + H+ [cytosol] + Potassium [cytosol] + Phosphate [cytosol]
   Genes: WP_090531420.1 and WP_090531422.1 and WP_090531424.1

30. Potassium transport out via proton antiport (periplasm) (Kt3pp)
   Potassium [cytosol] + H+ [periplasm] → H+ [cytosol] + Potassium [periplasm]
   Genes: WP_090527760.1 or WP_090531800.1 or WP_090537718.1

31. Potassium transport in via proton symport (periplasm) (Kt2pp)
   H+ [periplasm] + Potassium [periplasm] → H+ [cytosol] + Potassium [cytosol]
   Genes: WP_090530476.1